Photosynthesis > photophosphorylation > photosystem II > assembly > assembly factor (TerC)
Physcomitrium patens, MapMan bin assignment (MapMan store resource 542)

Identifier: 1.1.1.3.15
Parent bin: Photosynthesis > photophosphorylation > photosystem II > assembly

Genes assigned to this bin (1):
- pp3c12_18750v3.1
